1-deoxy-D-xylulose 5-phosphate biosynthesis in Bifidobacterium italicum

Class: Metabolic intermediate biosynthesis. Proteins placed by automatic annotation (unreviewed entries).

Other members. Genes: B1400_0250 (A0A2A2EMF2)
